Type II secretion/Type IV pili in Oceanimonas GK1

Genome GCF_000243075.1 (Gammaproteobacteria); 18 of 27 orthologous groups present.

- FimT, Type IV pilus assembly protein FimT or FimU (COG4970): GU3_RS02165 (WP_014290920.1, 159 aa), GU3_RS04955 (WP_014291449.1, 163 aa)
- GspD, Type II/type III secretion systems/type IV pilus secretin GspD/PulD/PilQ/YscC/InvG/EscC/HrcC,GspD/ SctC family (COG1450): GU3_RS02200 (WP_014290927.1, 695 aa), GU3_RS09940 (WP_014292405.1, 532 aa), GU3_RS10610 (WP_041543121.1, 389 aa)
- GspE, Type II secretion system/type IV pilus assembly ATPase GspE/PulE/PilB (COG2804): GU3_RS02150 (WP_014290917.1, 570 aa), GU3_RS09950 (WP_014292407.1, 565 aa), GU3_RS15795 (WP_014293534.1, 570 aa)
- GspF, Type II secretion system/type IV pilus membrane platform protein GspF/PulF/PilC (COG1459): GU3_RS02155 (WP_014290918.1, 406 aa), GU3_RS09955 (WP_014292408.1, 407 aa), GU3_RS15800 (WP_014293535.1, 408 aa)
- GspL, Type II secretion system/type IV pilus alignment protein GspL/PulL/PilM (COG4972): GU3_RS09920 (WP_014292401.1, 285 aa), GU3_RS15370 (WP_041543336.1, 352 aa)
- GspM, Type II secretion system/type IV pilus alignment protein GspM/PulM/PilN (COG3166): GU3_RS02185 (WP_014290924.1, 353 aa), GU3_RS15365 (WP_014293451.1, 184 aa)
- GspO, Type II secretion system/type IV prepilin peptidase GspO/PulO/PilD (COG1989): GU3_RS15805 (WP_014293536.1, 284 aa)
- GspO, Type II secretion system/type IV prepilin peptidase GspO/PulO/PilD (COG2165): GU3_RS02160 (WP_014290919.1, 142 aa), GU3_RS04970 (WP_014291452.1, 679 aa), GU3_RS09965 (WP_014292410.1, 180 aa), GU3_RS09975 (WP_014292412.1, 250 aa), GU3_RS17440 (WP_014292409.1, 159 aa)
- ComE, Type II secretion system/DNA uptake membrane channel ComE/HofQ (COG4796): GU3_RS15350 (WP_014293448.1, 655 aa)
- PilO, Type II secretion system/type IV pilus alignment protein PilO (COG3167): GU3_RS09930 (WP_014292403.1, 214 aa), GU3_RS15360 (WP_014293450.1, 194 aa)
- FimV, Type IV pilus assembly protein FimV (COG3170): GU3_RS12185 (WP_237711141.1, 682 aa)
- PilA, Type IV pilus major pilin PilA (COG4969): GU3_RS16935 (WP_014293533.1, 145 aa)
- PilE, Type IV pilus minor pilin/pseudopilin PilE (COG4968): GU3_RS04950 (WP_014291448.1, 128 aa)
- PilF, Type IV pilus assembly pilotin PilF, contains TPR repeats (COG3063): GU3_RS02925 (WP_014291063.1, 203 aa), GU3_RS06855 (WP_148265863.1, 259 aa)
- PilT, Type IV pilus retraction ATPase PilT/PilU (COG2805): GU3_RS15895 (WP_014293554.1, 344 aa)
- PilV, Type IV pilus minor pilin/pseudopilin PilV (COG4967): GU3_RS02170 (WP_014290921.1, 132 aa)
- PilW, Type IV pilus minor pilin/pseudopilin PilW (COG4966): GU3_RS04960 (WP_014291450.1, 223 aa)
- PilX, Type IV pilus assembly protein PilX (COG4726): GU3_RS04965 (WP_041542952.1, 378 aa)
Not found in this genome: EpsS (COG6003), GspC (COG3031), GspN (COG6001), GspS (COG6002), PulJ (COG4795), PilJ (COG6004), PilY1 (COG3419), PilX2 (COG6006), PilY2 (COG6005)
